Organism: Trochodendron aralioides
Source: MapMan bin assignment (PLAZA 5.0)

Genes assigned to this bin (8):
TAR623G0617, TAR623G1275, TAR624G1225, TAR624G1310, TAR633G2823, TAR636G0136, TAR636G1616, TAR636G2419

MapMan bin: Chromatin organisation > post-translational histone modification > histone phosphorylation > protein kinase (MLK)
Identifier: 12.3.5.2
Parent bin: Chromatin organisation > post-translational histone modification > histone phosphorylation
